AGORA2 Pantoea agglomerans 3: Butanoate metabolism
Organism: Pantoea agglomerans 3
9 reactions and 11 genes.
Reactions are grouped by the subsystem they have in other AGORA2 strains.

- (S)-3-hydroxybutanoyl-CoA(4-) <=> (R)-3-hydroxybutanoyl-CoA(4-) in the cytoplasm. (S)-3-Hydroxybutanoyl-coa[c] 3-epimerase (EC 5.1.2.3), encoded by Pantoea_agglomerans_3__.RAST.CDS.405 or Pantoea_agglomerans_3__.RAST.CDS.2853.
- (S)-2-Acetolactate + H+ => (R)-Acetoin + CO2 in the cytoplasm. acetolactate decarboxylase (EC 4.1.1.5), encoded by Pantoea_agglomerans_3__.RAST.CDS.4461.
- (R)-Acetoin + CoA + NAD+ <=> Acetaldehyde + Acetyl-CoA + H+ + NADH in the cytoplasm. acetoin dehydrogenase complex (EC 2.3.1.190), no gene assigned.
- R R 2 3 Butanediol + NAD+ <=> (R)-Acetoin + H+ + NADH in the cytoplasm. R R butanediol dehydrogenase (EC 1.1.1.4), encoded by Pantoea_agglomerans_3__.RAST.CDS.4463.
- crotonoyl-CoA(4-) + H+ + NADH <=> Butanoyl-CoA + NAD+ in the cytoplasm. acyl-CoA dehydrogenase (butanoyl-CoA) (EC 1.3.8.1), encoded by Pantoea_agglomerans_3__.RAST.CDS.2271.
- (R)-3-hydroxybutyrate + NAD+ <=> Acetoacetate + H+ + NADH in the cytoplasm. (R)-3-Hydroxybutanoate:NAD+ oxidoreductase (EC 1.1.1.30), encoded by Pantoea_agglomerans_3__.RAST.CDS.620.
- D-Malate + NAD+ => CO2 + NADH + Pyruvate in the cytoplasm. malate decarboxylating oxidoreductase (decarboxylating) (EC 1.1.1.83), encoded by (Pantoea_agglomerans_3__.RAST.CDS.2713 or Pantoea_agglomerans_3__.RAST.CDS.254) and (Pantoea_agglomerans_3__.RAST.CDS.2713 or Pantoea_agglomerans_3__.RAST.CDS.254).
- H2O + NAD+ + Succinic semialdehyde <=> 2 H+ + NADH + Succinate in the cytoplasm. succinate-semialdehyde dehydrogenase (NAD), reversible (EC 1.2.1.16, 1.2.1.24), encoded by Pantoea_agglomerans_3__.RAST.CDS.4235 or Pantoea_agglomerans_3__.RAST.CDS.1734.
- H2O + NADP+ + Succinic semialdehyde <=> 2 H+ + NADPH + Succinate in the cytoplasm. succinate-semialdehyde dehydrogenase (NADP), reversible (EC 1.2.1.16), encoded by Pantoea_agglomerans_3__.RAST.CDS.674 or Pantoea_agglomerans_3__.RAST.CDS.1734 or Pantoea_agglomerans_3__.RAST.CDS.4235.

Genes: Pantoea_agglomerans_3__.RAST.CDS.405, Pantoea_agglomerans_3__.RAST.CDS.2853, Pantoea_agglomerans_3__.RAST.CDS.4461, Pantoea_agglomerans_3__.RAST.CDS.2271, Pantoea_agglomerans_3__.RAST.CDS.620, Pantoea_agglomerans_3__.RAST.CDS.4463, Pantoea_agglomerans_3__.RAST.CDS.2713, Pantoea_agglomerans_3__.RAST.CDS.254, Pantoea_agglomerans_3__.RAST.CDS.4235, Pantoea_agglomerans_3__.RAST.CDS.1734, Pantoea_agglomerans_3__.RAST.CDS.674